# External stimuli response > salinity > gibberellin-abscisic acid signalling pathways crosstalk > ubiquitin protein ligase (XERICO)

Organism: Medicago truncatula
Source: MapMan bin assignment (PLAZA 5.0)

Genes assigned to this bin (2):
- Medtr3g082510
- Medtr3g087900

Identifier: 26.6.2.2
Parent bin: External stimuli response > salinity > gibberellin-abscisic acid signalling pathways crosstalk
